Protein pupylation in Micromonospora chokoriensis

Class: Protein modification. Proteins placed by automatic annotation (unreviewed entries).

Other members. Genes: pafA (GA0070612_4456, A0A1C4Y9Y2)
